One subsystem of EMBL GEMs Nitrosococcus watsonii C 113, a genome-scale metabolic model of Nitrosococcus watsonii C 113: 25 reactions and 13 genes.
The model file names no subsystems; reactions are grouped by the subsystem or pathway that their identifiers have in BiGG, VMH, KEGG or MetaCyc, so a group may be only a fragment of its pathway.

reaction | equation | compartment | EC | gene rule | PMID
Acetaldehyde reversible transport | Acetaldehyde [extracellular space] <-> Acetaldehyde [cytosol] | several | - | none (spontaneous) | -
L alanine reversible transport via proton symport | L-Alanine [extracellular space] + H+ [extracellular space] <-> L-Alanine [cytosol] + H+ [cytosol] | several | - | WP_013221625.1 | -
Alanine-Sodium symporter | L-Alanine [extracellular space] + Sodium [extracellular space] -> L-Alanine [cytosol] + Sodium [cytosol] | several | - | WP_013221625.1 | -
L arganine reversible transport via proton symport | L-Arginine [extracellular space] + H+ [extracellular space] -> L-Arginine [cytosol] + H+ [cytosol] | several | - | WP_013221894.1 | -
Benzoate transport (diffusion) | Benzoate [extracellular space] <-> Benzoate [cytosol] | several | - | none (spontaneous) | -
Choline transport via proton symport | Choline [extracellular space] + H+ [extracellular space] <-> Choline [cytosol] + H+ [cytosol] | several | - | - | -
CO2 transporter via diffusion | CO2 [extracellular space] <-> CO2 [cytosol] | several | - | none (spontaneous) | -
D lactate transport via proton symport | H+ [extracellular space] + D-Lactate [extracellular space] <-> H+ [cytosol] + D-Lactate [cytosol] | several | - | WP_013220548.1 | -
Ethanolamine transport via diffusion  extracellular | Ethanolamine [extracellular space] <-> Ethanolamine [cytosol] | several | - | - | -
Glycolate transport via proton symport, reversible | Glycolate [extracellular space] + H+ [extracellular space] <-> Glycolate [cytosol] + H+ [cytosol] | several | - | WP_013220548.1 | -
Glycine reversible transport via proton symport | Glycine [extracellular space] + H+ [extracellular space] <-> Glycine [cytosol] + H+ [cytosol] | several | - | WP_013221625.1 | -
H2O transport via diffusion | H2O [extracellular space] <-> H2O [cytosol] | several | - | none (spontaneous) | -
H2St | Hydrogen sulfide [extracellular space] <-> Hydrogen sulfide [cytosol] | several | - | none (spontaneous) | -
Potassium reversible transport  via proton symport | H+ [extracellular space] + Potassium [extracellular space] -> H+ [cytosol] + Potassium [cytosol] | several | - | WP_013219421.1 | -
L lactate reversible transport via proton symport | H+ [extracellular space] + L-Lactate [extracellular space] <-> H+ [cytosol] + L-Lactate [cytosol] | several | - | WP_013220548.1 | -
Sodium proton antiporter  HNA is 11 | Sodium [cytosol] + H+ [extracellular space] -> H+ [cytosol] + Sodium [extracellular space] | several | - | WP_013220000.1 or WP_013220204.1 or WP_013220208.1 or WP_013220997.1 | -
Ammonia reversible transport | Ammonium [extracellular space] <-> Ammonium [cytosol] | several | - | none (spontaneous) | -
NO transport (diffusion) | Nitric oxide [extracellular space] <-> Nitric oxide [cytosol] | several | - | - | -
O2 transport  diffusion | O2 [extracellular space] <-> O2 [cytosol] | several | - | none (spontaneous) | -
Phosphate reversible transport via symport | H+ [extracellular space] + Phosphate [extracellular space] <-> H+ [cytosol] + Phosphate [cytosol] | several | - | WP_013219748.1 | -
L proline reversible transport via proton symport | H+ [extracellular space] + L-Proline [extracellular space] <-> H+ [cytosol] + L-Proline [cytosol] | several | - | WP_013220552.1 or WP_013220558.1 | -
Na+/Proline-L symporter | Sodium [extracellular space] + L-Proline [extracellular space] -> Sodium [cytosol] + L-Proline [cytosol] | several | - | WP_013220552.1 | -
Spermidine transport out via proton antiport | Spermidine [cytosol] + H+ [extracellular space] -> H+ [cytosol] + Spermidine [extracellular space] | several | - | WP_013221858.1 | -
Urea transport via facilitate diffusion | Urea [extracellular space] <-> Urea [cytosol] | several | - | WP_013219288.1 | -
Xanthosine transport in via proton symport | H+ [extracellular space] + Xanthosine [extracellular space] <-> H+ [cytosol] + Xanthosine [cytosol] | several | - | - | -

Subsystem: Transport, extracellular